Organism: Marinitoga piezophila KA3. Proteins placed by automatic annotation (unreviewed entries).

Member: 3-oxoacyl-[acyl-carrier-protein] reductase (EC 1.1.1.100). Genes: Marpi_0090 (H2J329), Marpi_0484 (H2J569)
  a (3R)-hydroxyacyl-[ACP] + NADP(+) = a 3-oxoacyl-[ACP] + NADPH + H(+) [RHEA:17397]
Member: beta-ketoacyl-[acyl-carrier-protein] synthase I (EC 2.3.1.41); beta-ketoacyl-[acyl-carrier-protein] synthase II (EC 2.3.1.179). Genes: Marpi_0043 (H2J2Q8)
  a fatty acyl-[ACP] + malonyl-[ACP] + H(+) = a 3-oxoacyl-[ACP] + holo-[ACP] + CO2 [RHEA:22836]
  (9Z)-hexadecenoyl-[ACP] + malonyl-[ACP] + H(+) = 3-oxo-(11Z)-octadecenoyl-[ACP] + holo-[ACP] + CO2 [RHEA:55040]
Other members. Genes: acpP (Marpi_0652, H2J629), acpP (Marpi_0753, H2J6J8)

Pathway: fatty acid biosynthesis (lipid metabolism) in Marinitoga piezophila KA3.
